Central carbon metabolism in cancer - Muntiacus reevesi (Reeves' muntjac)
KEGG pathway mree05230
Organism: Muntiacus reevesi (Reeves' muntjac) (Eukaryotes > Animals > Mammals > Artiodactyla)
Projected from a reference pathway through KEGG orthologs, so not all of it need apply to this organism.
Class: Human Diseases > Cancer: overview

Malignant transformation of cells requires specific adaptations of cellular metabolism to support growth and survival. In the early twentieth century, Otto Warburg established that there are fundamental differences in the central metabolic pathways operating in malignant tissue. He showed that cancer cells consume a large amount of glucose, maintain high rate of glycolysis and convert a majority of glucose into lactic acid even under normal oxygen concentrations (Warburg's Effects). More recently, it has been recognized that the 'Warburg effect' encompasses a similarly increased utilization of glutamine. From the intermediate molecules provided by enhanced glycolysis and glutaminolysis, cancer cells synthesize most of the macromolecules required for the duplication of their biomass and genome. These cancer-specific alterations represent a major consequence of genetic mutations and the ensuing changes of signalling pathways in cancer cells. Three transcription factors, c-MYC, HIF-1 and p53, are key regulators and coordinate regulation of cancer metabolism in different ways, and many other oncogenes and tumor suppressor genes cluster along the signaling pathways that regulate c-MYC, HIF-1 and p53.

## Interactions and regulation (reference wiring, genes placed by orthology)
- Key: -> activation, -| inhibition, => induced expression, =| repressed expression, --- binding, -+- dissociation, ..> indirect effect, -/- lost interaction, ... state change.
- TP53 -> SCO2 (indirect effect)
- SIRT6 -| MYC; HIF1A
- KIT group (KIT, MET, RET, EGFR, ERBB2, NTRK1, NTRK3, PDGFRA, PDGFRB, FGFR1, FGFR2, FGFR3, FLT3) -> HRAS/KRAS/NRAS (indirect effect)
- HRAS/KRAS/NRAS -> RAF1
- RAF1 -> MAP2K1/MAP2K2 (phosphorylation)
- MAP2K1/MAP2K2 -> MAPK1/MAPK3 (phosphorylation)
- MAPK1/MAPK3 -> MYC (phosphorylation)
- MYC => GLS/GLS2; SLC1A5; SLC2A2; SLC2A1; HK1 group (HK1, HKDC1, HK2, HK3); PGAM1/PGAM2; PKM; LDHAL6B group (LDHAL6B, LDHB, 136168730 [LDH], 136169496 [LDH])
- TP53 -/- SCO2
- TP53 -/- G6PD; SLC2A1/SLC2A2
- SIRT6 -/- MYC; HIF1A
- HIF1A => SLC2A1; HK1 group; PGAM1/PGAM2; LDHAL6B group; PKM; PFKP/PFKM/PFKL; PDK1
- EGFR -> PIK3CD group (PIK3CD, PIK3CB, PIK3CA, PIK3R1, PIK3R3, PIK3R2) (indirect effect)
- PIK3CD group -> AKT1/AKT2/AKT3 (indirect effect)
- AKT1/AKT2/AKT3 -> MTOR (indirect effect)
- MTOR -> HIF1A; SLC7A5 (indirect effect)
- ERBB2 -> PIK3CD group (indirect effect)
- MET -> PIK3CD group (indirect effect)
- TP53 -/- TIGAR
- PDK1 -| PDHB/136153281 [PDHA]/136154344 [PDHA]

## Genes
- LDHAL6B (136163301): (RefSeq) L-lactate dehydrogenase A-like 6B isoform X1 [K00016; EC 1.1.1.27]
- 136168730: L-lactate dehydrogenase C chain isoform X1 [K00016; EC 1.1.1.27]
- 136169496: L-lactate dehydrogenase A chain isoform X1 [K00016; EC 1.1.1.27]
- LDHB (136171688): (RefSeq) L-lactate dehydrogenase B chain [K00016; EC 1.1.1.27]
- IDH2 (136147430): isocitrate dehydrogenase [K00031; EC 1.1.1.42]
- IDH1 (136164956): isocitrate dehydrogenase [K00031; EC 1.1.1.42]
- G6PD (136154007): (RefSeq) glucose-6-phosphate 1-dehydrogenase isoform X1 [K00036; EC 1.1.1.49, 1.1.1.363]
- 136153281: pyruvate dehydrogenase E1 component subunit alpha, somatic form, mitochondrial [K00161; EC 1.2.4.1]
- 136154344: pyruvate dehydrogenase E1 component subunit alpha, somatic form, mitochondrial-like [K00161; EC 1.2.4.1]
- PDHB (136166714): pyruvate dehydrogenase E1 component subunit beta [K00162; EC 1.2.4.1]
- HK1 (136159820): hexokinase [K00844; EC 2.7.1.1]
- HKDC1 (136159821): hexokinase [K00844; EC 2.7.1.1]
- HK2 (136164537): hexokinase [K00844; EC 2.7.1.1]
- HK3 (136167224): hexokinase [K00844; EC 2.7.1.1]
- PFKP (136159331): 6-phosphofructokinase 1 [K00850; EC 2.7.1.11]
- PFKM (136167180): 6-phosphofructokinase 1 [K00850; EC 2.7.1.11]
- PFKL (136173245): 6-phosphofructokinase 1 [K00850; EC 2.7.1.11]
- PKM (136172367): (RefSeq) pyruvate kinase PKM isoform X1 [K00873; EC 2.7.1.40]
- PIK3CD (136168397): phosphatidylinositol-4,5-bisphosphate 3-kinase catalytic subunit alpha/beta/delta [K00922; EC 2.7.1.153]
- PIK3CB (136173277): phosphatidylinositol-4,5-bisphosphate 3-kinase catalytic subunit alpha/beta/delta [K00922; EC 2.7.1.153]
- PIK3CA (136173768): phosphatidylinositol-4,5-bisphosphate 3-kinase catalytic subunit alpha/beta/delta [K00922; EC 2.7.1.153]
- GLS (136165052): glutaminase [K01425; EC 3.5.1.2]
- GLS2 (136167324): glutaminase [K01425; EC 3.5.1.2]
- PGAM1 (136160017): (RefSeq) phosphoglycerate mutase 1 [K01834; EC 5.4.2.11]
- PGAM2 (136166526): (RefSeq) phosphoglycerate mutase 2 [K01834; EC 5.4.2.11]
- PIK3R1 (136146704): phosphoinositide-3-kinase regulatory subunit alpha/beta/delta [K02649]
- PIK3R3 (136152603): phosphoinositide-3-kinase regulatory subunit alpha/beta/delta [K02649]
- PIK3R2 (136155561): phosphoinositide-3-kinase regulatory subunit alpha/beta/delta [K02649]
- HRAS (136168910): (RefSeq) GTPase HRas isoform X1 [K02833]
- NTRK1 (136144112): neurotrophic tyrosine kinase receptor type 1 [K03176; EC 2.7.10.1]
- EGFR (136166522): (RefSeq) epidermal growth factor receptor [K04361; EC 2.7.10.1]
- FGFR1 (136176884): fibroblast growth factor receptor 1 [K04362; EC 2.7.10.1]
- PDGFRA (136152653): platelet-derived growth factor receptor alpha [K04363; EC 2.7.10.1]
- RAF1 (136166927): RAF proto-oncogene serine/threonine-protein kinase [K04366; EC 2.7.11.1]
- MAP2K1 (136172493): mitogen-activated protein kinase kinase 1 [K04368; EC 2.7.12.2]
- MAP2K2 (136155856): mitogen-activated protein kinase kinase 2 [K04369; EC 2.7.12.2]
- MAPK1 (136145840): (RefSeq) mitogen-activated protein kinase 1 isoform X1 [K04371; EC 2.7.11.24]
- MAPK3 (136160648): (RefSeq) mitogen-activated protein kinase 3 [K04371; EC 2.7.11.24]
- MYC (136145030): Myc proto-oncogene protein [K04377]
- TP53 (136149830): tumor protein p53 [K04451]
- AKT1 (136147120): RAC serine/threonine-protein kinase [K04456; EC 2.7.11.1]
- AKT2 (136161334): RAC serine/threonine-protein kinase [K04456; EC 2.7.11.1]
- AKT3 (136168320): RAC serine/threonine-protein kinase [K04456; EC 2.7.11.1]
- ERBB2 (136148934): (RefSeq) receptor tyrosine-protein kinase erbB-2 [K05083; EC 2.7.10.1]
- PDGFRB (136156275): platelet-derived growth factor receptor beta [K05089; EC 2.7.10.1]
- KIT (136152904): proto-oncogene tyrosine-protein kinase Kit [K05091; EC 2.7.10.1]
- FLT3 (136144289): fms-related tyrosine kinase 3 [K05092; EC 2.7.10.1]
- FGFR2 (136160174): fibroblast growth factor receptor 2 [K05093; EC 2.7.10.1]
- FGFR3 (136152846): fibroblast growth factor receptor 3 [K05094; EC 2.7.10.1]
- MET (136171193): proto-oncogene tyrosine-protein kinase Met [K05099; EC 2.7.10.1]
- NTRK3 (136146924): neurotrophic tyrosine kinase, receptor type 3 [K05101; EC 2.7.10.1]
- RET (136159709): proto-oncogene tyrosine-protein kinase Ret [K05126; EC 2.7.10.1]
- SLC1A5 (136161483): solute carrier family 1 (neutral amino acid transporter), member 5 [K05616]
- MTOR (136168380): serine/threonine-protein kinase mTOR [K07203; EC 2.7.11.1]
- SLC2A1 (136153225): MFS transporter, SP family, solute carrier family 2 (facilitated glucose transporter), member 1 [K07299]
- SLC2A2 (136173173): MFS transporter, SP family, solute carrier family 2 (facilitated glucose transporter), member 2 [K07593]
- KRAS (136171512): GTPase KRas [K07827]
- NRAS (136147215): (RefSeq) GTPase NRas [K07828]
- SLC16A3 (136149172): MFS transporter, MCT family, solute carrier family 16 (monocarboxylic acid transporters), member 3 [K08180]
- HIF1A (136171936): hypoxia-inducible factor 1 alpha [K08268]
- SIRT3 (136169901): NAD-dependent protein deacetylase sirtuin 3 [K11413; EC 2.3.1.286]
- SIRT6 (136166840): NAD-dependent protein deacetylase sirtuin 6 [K11416; EC 2.3.1.286]
- PDK1 (136165386): pyruvate dehydrogenase kinase isoform 1 [K12077; EC 2.7.11.2]
- GCK (136170326): glucokinase [K12407; EC 2.7.1.2]
- SLC7A5 (136158645): solute carrier family 7 (L-type amino acid transporter), member 5 [K13780]
- TIGAR (136173176): fructose-2,6-bisphosphatase [K14634; EC 3.1.3.46]
- SCO2 (136175741): protein SCO2 [K23755]
